Organism: Erigeron canadensis
Source: MapMan bin assignment (PLAZA 5.0)

Genes assigned to this bin (2):
- ECA248G2757
- ECA248G3847

MapMan bin: Phytohormone action > ethylene > biosynthesis > regulatory substrate adaptor of CUL3-BTB E3 ubiquitin ligase (ETO)
Identifier: 11.5.1.3
Parent bin: Phytohormone action > ethylene > biosynthesis
